Pathway: Biofilm formation - Vibrio cholerae - Vibrio parahaemolyticus UCM-V493
KEGG pathway vph05111
Organism: Vibrio parahaemolyticus UCM-V493 (Prokaryotes > Bacteria > other Gammaproteobacteria > Vibrio)
The steps and any description are KEGG's general ones. This genome's genes are matched to them by orthology.
Class: Cellular Processes > Cellular community - prokaryotes

[Interactions and regulation (reference wiring, genes placed by orthology)]
* VPUCM_2341 [flrA] induces expression of VPUCM_2340 [flrB], VPUCM_21366 [flrC]/VPUCM_2339 [flrC] and VPUCM_21383 [fliA]/VPUCM_2320 [fliA].
* VPUCM_2340 [flrB] activates VPUCM_21366 [flrC]/VPUCM_2339 [flrC] by phosphorylation.
* VPUCM_2770 [rpoN] inhibits VPUCM_2640 [rpoS].
* VPUCM_2640 [rpoS] represses expression of VPUCM_1117 [luxO].
* VPUCM_2640 [rpoS] induces expression of VPUCM_2602 [hapR].
* VPUCM_2602 [hapR] represses expression of VPUCM_2864 [aphA] and VPUCM_21278 [vpsT].
* VPUCM_2602 [hapR] induces expression of VPUCM_20654 [hap].
* VPUCM_2864 [aphA] induces expression of VPUCM_21278 [vpsT].
* VPUCM_21278 [vpsT] induces expression of VPUCM_0198 [cysE] group (VPUCM_0198 [cysE], VPUCM_2931 [cysE], VPUCM_21237 [wcaJ], VPUCM_21238 [vpsM], VPUCM_21239 [vpsN], VPUCM_21240 [exoP], VPUCM_21247 [vpsQ]).
* VPUCM_2653 [barA] activates VPUCM_1272 [uvrY] by phosphorylation.
* VPUCM_2633 [csrA] indirectly activates VPUCM_1117 [luxO].
* The complex of VPUCM_2403 [toxR] + VPUCM_2404 [toxS] induces expression of VPUCM_0670 [ompU].
* The complex of VPUCM_20455 [luxP] + VPUCM_20456 [luxQ] activates VPUCM_1118 [luxU] by phosphorylation.
* VPUCM_1118 [luxU] activates VPUCM_1117 [luxO] by phosphorylation.
* VPUCM_2623 [luxS] is linked to VPUCM_20456 [luxQ] via AI-2.
* VPUCM_2434 [crr]/VPUCM_2117 [ptsG]/VPUCM_21488 [ptsG] activates VPUCM_3071 [cyaA].
* VPUCM_3071 [cyaA] is linked to VPUCM_1256 [crp]/VPUCM_2892 [crp] via 3',5'-Cyclic AMP.
* VPUCM_1256 [crp]/VPUCM_2892 [crp] indirectly activates VPUCM_20919 [cqsA].
* VPUCM_1256 [crp]/VPUCM_2892 [crp] indirectly inhibits VPUCM_2982 [fis] and VPUCM_0505 [vpsR].
* VPUCM_0505 [vpsR] induces expression of VPUCM_2864 [aphA], VPUCM_0198 [cysE] group, VPUCM_0127 [gspC] group (VPUCM_0127 [gspC], VPUCM_0128 [gspD], VPUCM_0232 [gspD], VPUCM_20803 [gspD], VPUCM_0129 [gspE], VPUCM_0223 [gspE], VPUCM_p0106 [gspE], VPUCM_0130 [gspF], VPUCM_0224 [gspF], VPUCM_0131 [gspG], VPUCM_0222 [gspG], VPUCM_0132 [gspH], VPUCM_0133 [gspI], VPUCM_0134 [gspJ], VPUCM_0135 [gspK], VPUCM_0136 [gspL], VPUCM_0137 [gspM], VPUCM_0138 [gspN]) and VPUCM_21278 [vpsT].
* VPUCM_20919 [cqsA] is linked to VPUCM_20920 [cqsS] via CAI-1.
* VPUCM_20920 [cqsS] activates VPUCM_1118 [luxU] by phosphorylation.
* 3',5'-Cyclic diGMP activates VPUCM_21278 [vpsT] and VPUCM_2803 [mshE].
* VPUCM_2803 [mshE] activates VPUCM_20904 [mshA]/VPUCM_2799 [mshA] and VPUCM_2796 [mshD].

[Genes]
* VPUCM_2623: S-ribosylhomocysteine lyase [K07173; EC 4.4.1.21]
* VPUCM_20456: Autoinducer 2 sensor kinase/phosphatase LuxQ [K10909; EC 2.7.13.3, 3.1.3.-]
* VPUCM_20455: Autoinducer 2-binding periplasmic protein LuxP precursor [K10910]
* VPUCM_20919: 8-amino-7-oxononanoate synthase [K10915; EC 2.3.-.-]
* VPUCM_20920: Sensor histidine kinase CqsS [K10916; EC 2.7.13.3, 3.1.3.-]
* VPUCM_1118: Phosphorelay protein LuxU [K10911]
* VPUCM_1117: Regulatory protein LuxO [K10912]
* VPUCM_2913: RNA-binding protein Hfq [K03666]
* VPUCM_2864: Transcriptional regulator, PadR family [K10917]
* VPUCM_2271: Cyn operon transcriptional activator [K10918]
* VPUCM_21278: Transcriptional regulator VpsT [K20918]
* VPUCM_0505: Transcriptional regulator VpsR [K20919]
* VPUCM_0198: Serine acetyltransferase [K00640; EC 2.3.1.30]
* VPUCM_2931: Serine acetyltransferase [K00640; EC 2.3.1.30]
* VPUCM_21237: Capsular polysaccharide synthesis enzyme CpsA, sugar transferase [K03606; EC 2.7.8.31]
* VPUCM_21238: Capsular polysaccharide synthesis enzyme CpsB [K20920]
* VPUCM_21239: Capsular polysaccharide synthesis enzyme CpsC, polysaccharide export [K20988]
* VPUCM_21240: Capsular polysaccharide synthesis enzyme CpsD, exopolysaccharide synthesis [K16554; EC 2.7.10.3]
* VPUCM_21247: hypothetical protein [K20950]
* VPUCM_0127: General secretion pathway protein C [K02452]
* VPUCM_0128: General secretion pathway protein D [K02453]
* VPUCM_0232: hypothetical protein [K02453]
* VPUCM_20803: General secretion pathway protein D [K02453]
* VPUCM_0129: General secretion pathway protein E [K02454; EC 7.4.2.8]
* VPUCM_0223: Type IV fimbrial assembly, ATPase PilB [K02454; EC 7.4.2.8]
* VPUCM_p0106: Type IV fimbrial assembly, ATPase PilB [K02454; EC 7.4.2.8]
* VPUCM_0130: General secretion pathway protein F [K02455]
* VPUCM_0224: General secretion pathway protein F [K02455]
* VPUCM_0131: General secretion pathway protein G [K02456]
* VPUCM_0222: General secretion pathway protein G [K02456]
* VPUCM_0132: General secretion pathway protein H [K02457]
* VPUCM_0133: General secretion pathway protein I [K02458]
* VPUCM_0134: General secretion pathway protein J [K02459]
* VPUCM_0135: General secretion pathway protein K [K02460]
* VPUCM_0136: General secretion pathway protein L [K02461]
* VPUCM_0137: General secretion pathway protein M [K02462]
* VPUCM_0138: General secretion pathway protein N [K02463]
* VPUCM_2403: Transcriptional activator ToxR [K10921]
* VPUCM_2404: Transmembrane regulatory protein ToxS [K10922]
* VPUCM_0670: Outer membrane protein OmpU [K08720]
* VPUCM_20641: Accessory colonization factor AcfA [K10936]
* VPUCM_2602: Quorum-sensing regulator of virulence HapR [K10913]
* VPUCM_20654: Vibriolysin, extracellular zinc protease Pseudolysin, extracellular zinc protease [K08604; EC 3.4.24.25]
* VPUCM_2653: BarA sensory histidine kinase [K07678; EC 2.7.13.3]
* VPUCM_1272: BarA-associated response regulator UvrY [K07689]
* VPUCM_2633: Carbon storage regulator [K03563]
* VPUCM_2434: PTS system, glucose-specific IIA component [K02777; EC 2.7.1.-]
* VPUCM_2117: PTS system, glucose-specific IIB component [K02779; EC 2.7.1.199]
* VPUCM_21488: PTS system, glucose-specific IIB component [K02779; EC 2.7.1.199]
* VPUCM_3071: Adenylate cyclase [K05851; EC 4.6.1.1]
* VPUCM_1256: transcriptional regulator, Crp/Fnr family [K10914]
* VPUCM_2892: Cyclic AMP receptor protein [K10914]
* VPUCM_2982: DNA-binding protein Fis [K03557]
* VPUCM_1140: GGDEF family protein [K20955; EC 2.7.7.65]
* VPUCM_20062: Transcriptional regulator CdgA [K20956; EC 2.7.7.65]
* VPUCM_1054: GGDEF domain protein [K20957; EC 2.7.7.65]
* VPUCM_1572: GGDEF family protein [K20959; EC 2.7.7.65]
* VPUCM_20775: GGDEF family protein [K20962; EC 3.1.4.52]
* VPUCM_3056: putative signal transduction protein [K07181; EC 3.1.4.52]
* VPUCM_3063: Sensory box/GGDEF family protein [K20964; EC 3.1.4.52]
* VPUCM_0690: diguanylate cyclase/phosphodiesterase (GGDEF & EAL domains) with PAS/PAC sensor(s) [K20965; EC 3.1.4.52]
* VPUCM_20589: putative signal transduction protein [K20966; EC 3.1.4.52]
* VPUCM_2803: MSHA biogenesis protein MshE [K12276]
* VPUCM_20904: MSHA pilin protein MshA [K10924]
* VPUCM_2799: MSHA pilin protein MshA [K10924]
* VPUCM_2796: MSHA pilin protein MshD [K10927]
* VPUCM_2341: Flagellar regulatory protein FleQ [K10941]
* VPUCM_2770: RNA polymerase sigma-54 factor RpoN [K03092]
* VPUCM_2640: RNA polymerase sigma factor RpoS [K03087]
* VPUCM_2340: Flagellar sensor histidine kinase FleS [K10942; EC 2.7.13.3]
* VPUCM_21366: Flagellar regulatory protein FleQ [K10943]
* VPUCM_2339: Flagellar regulatory protein FleQ [K10943]
* VPUCM_21383: RNA polymerase sigma factor for flagellar operon [K02405]
* VPUCM_2320: RNA polymerase sigma factor for flagellar operon [K02405]
